A KEGG organism pathway
Organism: Rhodococcus ruber (Prokaryotes > Bacteria > Actinomycetota > Rhodococcus)
The steps and any description are KEGG's general ones. This genome's genes are matched to them by orthology.

Interactions and regulation (reference wiring, genes placed by orthology)
* CS378_10155 [narL] induces expression of CS378_01515 [narG], narH, narJ and narI.
* Orthophosphate is linked to CS378_08840 [senX3] (relation type not given).
* CS378_08840 [senX3] activates CS378_08835 [regX3] by phosphorylation.
* CS378_08835 [regX3] induces expression of pstS and CS378_08840 [senX3].
* Potassium cation activates CS378_16375 [kdpD].
* CS378_16375 [kdpD] activates CS378_16370 [kdpE] by phosphorylation.
* CS378_16370 [kdpE] induces expression of CS378_16390 [kdpA], kdpB and CS378_16380 [kdpC].
* CS378_22060 [mprB] activates CS378_22055 [mprA] by phosphorylation.
* CS378_22055 [mprA] induces expression of CS378_22065 [pepD].
* CO is linked to CS378_02525 [devS]/CS378_21800 [devS] (relation type not given).
* CS378_02525 [devS]/CS378_21800 [devS] activates CS378_02535 [devR]/CS378_21795 [devR] by phosphorylation.
* Nitric oxide is linked to CS378_02525 [devS]/CS378_21800 [devS] (relation type not given).
* Oxygen is linked to CS378_21415 [prrB] (relation type not given).
* CS378_21415 [prrB] activates CS378_21420 [prrA] by phosphorylation.
* CS378_06730 [mtrB] activates CS378_06735 [mtrA] by phosphorylation.
* CS378_06735 [mtrA] induces expression of CS378_16070 [dnaA].
* CS378_01120 [glnD] activates CS378_01115 [glnB].
* Oxygen is linked to CS378_12825 [fixL] (relation type not given).

Genes
* CS378_02575: alkaline phosphatase [K01113; EC 3.1.3.1]
* CS378_08840: two-component sensor histidine kinase [K07768; EC 2.7.13.3]
* CS378_08835: DNA-binding response regulator [K07776]
* pstS (CS378_20805): phosphate ABC transporter substrate-binding protein PstS [K02040]
* CS378_23480: serine protease [K04771; EC 3.4.21.107]
* CS378_16375: sensor histidine kinase KdpD [K07646; EC 2.7.13.3]
* CS378_16370: DNA-binding response regulator [K07667]
* CS378_16390: potassium-transporting ATPase subunit KdpA [K01546]
* kdpB (CS378_16385): K(+)-transporting ATPase subunit B [K01547; EC 7.2.2.6]
* CS378_16380: potassium-transporting ATPase subunit C [K01548]
* CS378_03045: heme A synthase [K02259; EC 1.17.99.9]
* CS378_22060: sensor histidine kinase [K07653; EC 2.7.13.3]
* CS378_22055: DNA-binding response regulator [K07669]
* CS378_22065: serine protease [K08372; EC 3.4.21.-]
* CS378_06730: sensor histidine kinase [K07654; EC 2.7.13.3]
* CS378_06735: DNA-binding response regulator [K07670]
* CS378_16070: chromosomal replication initiation protein DnaA [K02313]
* CS378_21415: sensor histidine kinase [K07655; EC 2.7.13.3]
* CS378_21420: DNA-binding response regulator [K07671]
* CS378_01475: metal ABC transporter substrate-binding protein [K11601]
* CS378_01470: metal ABC transporter ATP-binding protein [K11603; EC 7.2.2.5]
* CS378_01465: metal ABC transporter permease [K11602]
* CS378_01270: CoA ester lyase [K01644; EC 4.1.3.34]
* CS378_07860: CoA ester lyase [K01644; EC 4.1.3.34]
* CS378_12570: CoA ester lyase [K01644; EC 4.1.3.34]
* CS378_14380: CoA ester lyase [K01644; EC 4.1.3.34]
* CS378_20075: CoA ester lyase [K01644; EC 4.1.3.34]
* CS378_20080: CoA ester lyase [K01644; EC 4.1.3.34]
* CS378_23515: CoA ester lyase [K01644; EC 4.1.3.34]
* CS378_23600: NADP-dependent malic enzyme [K00027; EC 1.1.1.38]
* CS378_10155: DNA-binding response regulator [K07684]
* CS378_01515: nitrate reductase subunit alpha [K00370; EC 1.7.5.1, 1.7.99.-]
* narH (CS378_01520): nitrate reductase subunit beta [K00371; EC 1.7.5.1, 1.7.99.-]
* narI (CS378_01530): respiratory nitrate reductase subunit gamma [K00374; EC 1.7.5.1, 1.7.99.-]
* narJ (CS378_01525): nitrate reductase molybdenum cofactor assembly chaperone [K00373]
* CS378_02525: histidine kinase [K07682; EC 2.7.13.3]
* CS378_21800: histidine kinase [K07682; EC 2.7.13.3]
* CS378_02535: DNA-binding response regulator [K07695]
* CS378_21795: DNA-binding response regulator [K07695]
* CS378_18860: ATPase [K02283; EC 7.4.2.8]
* CS378_18865: secretion protein F [K12510]
* CS378_18870: hypothetical protein [K12511]
* CS378_01120: [protein-PII] uridylyltransferase [K00990; EC 2.7.7.59]
* CS378_01115: transcriptional regulator [K04751]
* glnT (CS378_00770): type III glutamate--ammonia ligase [K01915; EC 6.3.1.2]
* glnA (CS378_05310): type I glutamate--ammonia ligase [K01915; EC 6.3.1.2]
* CS378_05365: glutamine synthetase [K01915; EC 6.3.1.2]
* CS378_00030: acetyl-CoA C-acyltransferase [K00626; EC 2.3.1.9]
* CS378_12240: acetyl-CoA C-acyltransferase [K00626; EC 2.3.1.9]
* CS378_13685: acetyl-CoA C-acyltransferase [K00626; EC 2.3.1.9]
* CS378_13835: acetyl-CoA C-acyltransferase [K00626; EC 2.3.1.9]
* CS378_14565: acetyl-CoA C-acyltransferase [K00626; EC 2.3.1.9]
* CS378_14605: acetyl-CoA C-acyltransferase [K00626; EC 2.3.1.9]
* CS378_14765: acetyl-CoA C-acyltransferase [K00626; EC 2.3.1.9]
* CS378_15620: acetyl-CoA acetyltransferase [K00626; EC 2.3.1.9]
* CS378_18330: acetyl-CoA acetyltransferase [K00626; EC 2.3.1.9]
* CS378_19795: acetyl-CoA acetyltransferase [K00626; EC 2.3.1.9]
* CS378_22290: acetyl-CoA acetyltransferase [K00626; EC 2.3.1.9]
* CS378_24735: acetyl-CoA C-acyltransferase [K00626; EC 2.3.1.9]
* CS378_20395: C4-dicarboxylate transporter DctA [K11103]
* CS378_12825: PAS domain-containing sensor histidine kinase [K14986; EC 2.7.13.3]
* CS378_18790: Crp/Fnr family transcriptional regulator [K10914]
* CS378_20725: cytochrome ubiquinol oxidase subunit I [K00425; EC 7.1.1.7]
* cydB (CS378_20730): cytochrome d ubiquinol oxidase subunit II [K00426; EC 7.1.1.7]
* CS378_05440: low molecular weight phosphotyrosine protein phosphatase [K25307; EC 3.1.3.48]
* CS378_10295: protein tyrosine phosphatase [K25307; EC 3.1.3.48]
* CS378_25025: low molecular weight phosphatase family protein [K25307; EC 3.1.3.48]
* CS378_11735: acetyl-CoA C-acyltransferase [K00626; EC 2.3.1.9]

This pathway is Two-component system - Rhodococcus ruber.
KEGG pathway rrz02020
Class: Environmental Information Processing > Signal transduction

Two-component signal transduction systems enable bacteria to sense, respond, and adapt to changes in their environment or in their intracellular state. Each two-component system consists of a sensor protein-histidine kinase (HK) and a response regulator (RR). In the prototypical two-component pathway, the sensor HK phosphorylates its own conserved His residue in response to a signal(s) in the environment. Subsequently, the phosphoryl group of HK is transferred onto a specific Asp residue on the RR. The activated RR can then effect changes in cellular physiology, often by regulating gene expression. Two-component pathways thus often enable cells to sense and respond to stimuli by inducing changes in transcription.
